Organism: Coffea canephora
Source: MapMan bin assignment (PLAZA 5.0)

Component DRE2 (6):
Cc00_g23020, Cc08_g04800, Cc00_g17080, Cc08_g05000, Cc00_g26130, Cc08_g04900

Component TAH18 (1):
Cc07_g08880

MapMan bin: Coenzyme metabolism > iron-sulfur cluster assembly machinery > cytosolic CIA system > assembly phase > electron donor complex
Identifier: 7.11.3.1.1
Parent bin: Coenzyme metabolism > iron-sulfur cluster assembly machinery > cytosolic CIA system > assembly phase
Child terms with annotated genes: Coenzyme metabolism > iron-sulfur cluster assembly machinery > cytosolic CIA system > assembly phase > electron donor complex > component DRE2 (6); Coenzyme metabolism > iron-sulfur cluster assembly machinery > cytosolic CIA system > assembly phase > electron donor complex > component TAH18 (1)
